Glyoxylate Metabolism in Halomonas korlensis CGMCC 1 6981
Subsystem of EMBL GEMs Halomonas korlensis CGMCC 1 6981, a genome-scale metabolic model of Halomonas korlensis CGMCC 1 6981. It holds 4 reactions and 5 genes.
The model file names no subsystems; reactions are grouped by the subsystem or pathway that their identifiers have in BiGG, VMH, KEGG or MetaCyc, so a group may be only a fragment of its pathway.

- 2 Glyoxylate + H+ → 2-Hydroxy-3-oxopropanoate + CO2 in the cytosol. Glyoxalate carboligase (EC 4.1.1.47), encoded by WP_089796019.1.
- ATP + (R)-Glycerate → 3-Phospho-D-glycerate + ADP + H+ in the cytosol. Glycerate kinase (EC 2.7.1.31), encoded by WP_089796442.1.
- Glyoxylate + H+ + NADH → Glycolate + NAD+ in the cytosol. Glycolate dehydrogenase (NAD) (EC 1.1.1.79), encoded by WP_089793264.1 or WP_089795657.1 or WP_089796469.1.
- Glyoxylate + H+ + NADPH → Glycolate + NADP+ in the cytosol. Glycolate dehydrogenase (NADP) (EC 1.1.1.79), encoded by WP_089793264.1 or WP_089795657.1.